Arginine biosynthesis in Paenalkalicoccus suaedae M4U3P1

Genome GCF_006965545.2 (Bacilli); 12 of 12 orthologous groups present.

- ArgA, N-acetylglutamate synthase (COG1246; EC 2.3.1.1): FLK61_RS02660 (WP_176011111.1, 150 aa), FLK61_RS11345 (WP_176009570.1, 157 aa)
  L-glutamate + acetyl-CoA = N-acetyl-L-glutamate + CoA + H(+)
- ArgJ, Glutamate N-acetyltransferase (ornithine transacetylase) (COG1364; EC 2.3.1.1;EC 2.3.1.35): FLK61_RS09650 (WP_283811903.1, 407 aa)
  L-glutamate + acetyl-CoA = N-acetyl-L-glutamate + CoA + H(+); N(2)-acetyl-L-ornithine + L-glutamate = N-acetyl-L-glutamate + L-ornithine
- ArgB, N-acetylglutamate kinase (COG0548; EC 2.7.2.8): FLK61_RS09655 (WP_176009260.1, 258 aa)
  N-acetyl-L-glutamate + ATP = N-acetyl-L-glutamyl 5-phosphate + ADP
- ArgC, N-acetyl-gamma-glutamylphosphate reductase (COG0002; EC 1.2.1.38): FLK61_RS09645 (WP_176009259.1, 343 aa)
  N-acetyl-L-glutamate 5-semialdehyde + phosphate + NADP(+) = N-acetyl-L-glutamyl 5-phosphate + NADPH + H(+)
- ArgD, Acetylornithine aminotransferase (COG0160; EC 2.6.1.11): FLK61_RS09815 (WP_176009290.1, 432 aa)
  N(2)-acetyl-L-ornithine + 2-oxoglutarate = N-acetyl-L-glutamate 5-semialdehyde + L-glutamate
- ArgD, Acetylornithine aminotransferase (COG4992; EC 2.6.1.11;EC 2.6.1.17): FLK61_RS03895 (WP_176008221.1, 397 aa), FLK61_RS09660 (WP_176009261.1, 386 aa)
  N(2)-acetyl-L-ornithine + 2-oxoglutarate = N-acetyl-L-glutamate 5-semialdehyde + L-glutamate; N-succinyl-(2S,6S)-2,6-diaminopimelate + 2-oxoglutarate = (S)-2-succinylamino-6-oxoheptanedioate + L-glutamate
- ArgE, Acetylornithine deacetylase (COG0624; EC 3.5.1.16): FLK61_RS04770 (WP_176011138.1, 407 aa), FLK61_RS05270 (WP_176008463.1, 714 aa), FLK61_RS15185 (WP_176011262.1, 455 aa), FLK61_RS15770 (WP_176010323.1, 419 aa), FLK61_RS16250 (WP_176010411.1, 434 aa)
  N(2)-acetyl-L-ornithine + H2O = L-ornithine + acetate
- CarA, Carbamoylphosphate synthase small subunit (COG0505; EC 6.3.5.5): FLK61_RS09665 (WP_176009262.1, 357 aa), FLK61_RS11155 (WP_176009534.1, 349 aa)
  hydrogencarbonate + L-glutamine + 2 ATP + H2O = carbamoyl phosphate + L-glutamate + 2 ADP + phosphate + 2 H(+)
- CarB, Carbamoylphosphate synthase large subunit (COG0458; EC 6.3.5.5): FLK61_RS09670 (WP_176009263.1, 1057 aa), FLK61_RS11150 (WP_176009533.1, 1059 aa)
  hydrogencarbonate + L-glutamine + 2 ATP + H2O = carbamoyl phosphate + L-glutamate + 2 ADP + phosphate + 2 H(+)
- ArgF, Ornithine carbamoyltransferase (COG0078; EC 2.1.3.3): FLK61_RS09675 (WP_176009264.1, 302 aa)
  carbamoyl phosphate + L-ornithine = L-citrulline + phosphate + H(+)
- ArgG, Argininosuccinate synthase (COG0137; EC 6.3.4.5): FLK61_RS09680 (WP_176009265.1, 405 aa)
  L-citrulline + L-aspartate + ATP = 2-(N(omega)-L-arginino)succinate + AMP + diphosphate + H(+)
- ArgH, Argininosuccinate lyase (COG0165; EC 4.3.2.1): FLK61_RS09685 (WP_176009266.1, 457 aa)
  2-(N(omega)-L-arginino)succinate = fumarate + L-arginine
